# Protein modification > phosphorylation > CAMK protein kinase superfamily > protein kinase (CCaMK)

Organism: Acer truncatum
Source: MapMan bin assignment (PLAZA 5.0)

Genes assigned to this bin (1):
- Atru.chr12.1136

Identifier: 18.4.5.8
Parent bin: Protein modification > phosphorylation > CAMK protein kinase superfamily
